Dopaminergic synapse - Pteropus alecto (black flying fox)
KEGG pathway pale04728
Organism: Pteropus alecto (black flying fox) (Eukaryotes > Animals > Mammals > Chiroptera)
Projected from a reference pathway through KEGG orthologs, so not all of it need apply to this organism.
Class: Organismal Systems > Nervous system

Interactions and regulation (reference wiring, genes placed by orthology):
- Dopamine activates DRD2, DRD1, DRD5 and DRD3.
- DRD5 activates 102877919 [GNAQ] and GNAL/102884106 [GNAS]/102889764 [GNAS].
- GNAL/102884106 [GNAS]/102889764 [GNAS] activates ADCY5.
- ADCY5 activates 3',5'-Cyclic AMP.
- 3',5'-Cyclic AMP activates PRKACB/PRKACA.
- PRKACB/PRKACA activates CREB1 group (CREB1, ATF2, ATF4, CREB3L4, CREB3L3, CREB3L2, CREB3, CREB3L1, CREB5, ATF6B), PPP1R1B, CACNA1C/CACNA1D, GRIN2A/GRIN2B and GRIA1 group (GRIA1, GRIA2, GRIA4, 102892117 [GRIA3]) by phosphorylation.
- PRKACB/PRKACA indirectly activates MAPK13 group (MAPK13, MAPK11, MAPK12, MAPK14, MAPK10, MAPK9, MAPK8).
- PRKACB/PRKACA inhibits SCN1A by phosphorylation.
- MAPK13 group activates FOS.
- PPP1R1B inhibits PPP1CB/PPP1CC/PPP1CA.
- PPP1CB/PPP1CC/PPP1CA inhibits CACNA1C/CACNA1D, GRIN2A/GRIN2B and GRIA1 group by dephosphorylation.
- 102877919 [GNAQ] activates PLCB3 group (PLCB3, PLCB4, PLCB1, PLCB2).
- PLCB3 group activates D-myo-Inositol 1,4,5-trisphosphate and Diacylglycerol.
- D-myo-Inositol 1,4,5-trisphosphate activates ITPR1/ITPR2/ITPR3.
- Diacylglycerol activates PRKCA/PRKCB/PRKCG.
- PRKCA/PRKCB/PRKCG activates FOS.
- DRD1 activates 102877919 [GNAQ] and GNAL/102884106 [GNAS]/102889764 [GNAS].
- DRD1 binds CALY.
- DRD2 activates SLC6A3.
- DRD2 activates GNAI1 group (GNAI1, GNAI3, GNAI2, GNAO1, GNB1, GNB2, GNB3, GNB4, GNB5, GNG2, GNG3, GNG4, GNG5, GNG7, GNG8, GNG10, GNG11, GNG14, GNG12, GNG13, GNGT1, GNGT2) and the complex of ARRB2/ARRB1 + PPP2CA group (PPP2CA, PPP2CB, PPP2R1A, PPP2R1B, PPP2R2A, PPP2R2B, PPP2R2C, PPP2R3A, PPP2R3C, PPP2R3B, PPP2R5C, PPP2R5A, PPP2R5B, PPP2R5D, PPP2R5E).
- GNAI1 group activates KCNJ3 group (KCNJ3, KCNJ6, KCNJ9, KCNJ5) and PLCB3 group.
- GNAI1 group inhibits CACNA1A/CACNA1B, SCN1A and ADCY5.
- DRD3 activates GNAI1 group.
- Calcium cation activates CALML6 group (CALML6, CALM1, CALML4, CALM2, CALM3, 102881744 [CALM], 102891673 [CALM]), PRKCA/PRKCB/PRKCG and CREB1 group.
- CALML6 group activates PPP3CA/PPP3CB/PPP3CC and CAMK2D group (CAMK2D, CAMK2A, CAMK2B, CAMK2G).
- PPP3CA/PPP3CB/PPP3CC inhibits PPP1R1B and CACNA1C/CACNA1D by dephosphorylation.
- PPP2CA group inhibits AKT3/AKT1/AKT2 by dephosphorylation.
- AKT3/AKT1/AKT2 inhibits GSK3A/GSK3B by phosphorylation.
- GSK3A/GSK3B indirectly inhibits GRIN2A/GRIN2B and the complex of KIF5A/KIF5C/KIF5B + GRIA1 group.
- GSK3A/GSK3B indirectly activates the complex of CLOCK + BMAL1.

Genes:
- MAOA (102878757): amine oxidase [flavin-containing] A [K00274; EC 1.4.3.4]
- MAOB (102879012): amine oxidase [flavin-containing] B [K00274; EC 1.4.3.4]
- 102891398: LOW QUALITY PROTEIN: catechol O-methyltransferase [K00545; EC 2.1.1.6]
- DDC (102893985): aromatic-L-amino-acid decarboxylase [K01593; EC 4.1.1.28, 4.1.1.105]
- 102881744: calmodulin-like [K02183]
- CALML6 (102884196): calmodulin-like protein 6 [K02183]
- CALM1 (102886058): calmodulin-1 [K02183]
- 102891673: calmodulin-like [K02183]
- CALML4 (102893109): LOW QUALITY PROTEIN: calmodulin-like protein 4 [K02183]
- CALM2 (102894226): calmodulin-2 isoform X1 [K02183]
- CALM3 (102897273): calmodulin-3 [K02183]
- CLOCK (102897617): circadian locomoter output cycles protein kaput isoform X1 [K02223; EC 2.3.1.48]
- BMAL1 (102891422): aryl hydrocarbon receptor nuclear translocator-like protein 1 isoform X1 [K02296]
- PRKCA (102887078): protein kinase C alpha type [K02677; EC 2.7.11.13]
- GSK3B (102882441): glycogen synthase kinase-3 beta isoform X4 [K03083; EC 2.7.11.26]
- PPP2R1A (102888699): serine/threonine-protein phosphatase 2A 65 kDa regulatory subunit A alpha isoform [K03456]
- PPP2R1B (102894487): serine/threonine-protein phosphatase 2A 65 kDa regulatory subunit A beta isoform [K03456]
- DRD1 (102897814): D(1A) dopamine receptor [K04144]
- DRD2 (102883304): D(2) dopamine receptor [K04145]
- DRD3 (102878121): D(3) dopamine receptor isoform X1 [K04146]
- CACNA1A (102891789): voltage-dependent P/Q-type calcium channel subunit alpha-1A [K04344]
- PRKACB (102877853): cAMP-dependent protein kinase catalytic subunit beta isoform X1 [K04345; EC 2.7.11.11]
- PRKACA (102886679): cAMP-dependent protein kinase catalytic subunit alpha [K04345; EC 2.7.11.11]
- GNG14 (102877921): putative guanine nucleotide-binding protein G(I)/G(S)/G(O) subunit gamma-14 [K04347]
- GNG12 (102886682): guanine nucleotide-binding protein G(I)/G(S)/G(O) subunit gamma-12 [K04347]
- PPP3CA (102880029): serine/threonine-protein phosphatase 2B catalytic subunit alpha isoform isoform X1 [K04348; EC 3.1.3.16]
- PPP3CB (102883156): serine/threonine-protein phosphatase 2B catalytic subunit beta isoform isoform X1 [K04348; EC 3.1.3.16]
- PPP3CC (102898473): serine/threonine-protein phosphatase 2B catalytic subunit gamma isoform isoform X1 [K04348; EC 3.1.3.16]
- PPP2R2A (102882824): serine/threonine-protein phosphatase 2A 55 kDa regulatory subunit B alpha isoform isoform X1 [K04354]
- PPP2R2B (102888692): serine/threonine-protein phosphatase 2A 55 kDa regulatory subunit B beta isoform isoform X1 [K04354]
- PPP2R2C (102892945): protein phosphatase 2, regulatory subunit B, gamma [K04354]
- ATF4 (102896553): cyclic AMP-dependent transcription factor ATF-4 [K04374]
- FOS (102891428): proto-oncogene c-Fos [K04379]
- PPP2CA (102885289): serine/threonine-protein phosphatase 2A catalytic subunit alpha isoform [K04382; EC 3.1.3.16]
- PPP2CB (102887013): serine/threonine-protein phosphatase 2A catalytic subunit beta isoform [K04382; EC 3.1.3.16]
- ARRB2 (102896478): beta-arrestin-2 isoform X1 [K04439]
- ARRB1 (102897164): beta-arrestin-1 [K04439]
- MAPK10 (102885064): mitogen-activated protein kinase 10 isoform X5 [K04440; EC 2.7.11.24]
- MAPK9 (102890689): mitogen-activated protein kinase 9 isoform X1 [K04440; EC 2.7.11.24]
- MAPK8 (102892777): mitogen-activated protein kinase 8 isoform X1 [K04440; EC 2.7.11.24]
- MAPK13 (102877720): mitogen-activated protein kinase 13 [K04441; EC 2.7.11.24]
- MAPK11 (102888602): mitogen-activated protein kinase 11 isoform X1 [K04441; EC 2.7.11.24]
- MAPK12 (102888845): mitogen-activated protein kinase 12 isoform X1 [K04441; EC 2.7.11.24]
- MAPK14 (102895900): mitogen-activated protein kinase 14 isoform X1 [K04441; EC 2.7.11.24]
- ATF2 (102889014): cyclic AMP-dependent transcription factor ATF-2 isoform X1 [K04450]
- AKT3 (102879337): RAC-gamma serine/threonine-protein kinase isoform X1 [K04456; EC 2.7.11.1]
- AKT1 (102885144): RAC-alpha serine/threonine-protein kinase isoform X1 [K04456; EC 2.7.11.1]
- AKT2 (102898305): LOW QUALITY PROTEIN: RAC-beta serine/threonine-protein kinase [K04456; EC 2.7.11.1]
- CAMK2D (102880869): calcium/calmodulin-dependent protein kinase type II subunit delta [K04515; EC 2.7.11.17]
- CAMK2A (102888385): calcium/calmodulin-dependent protein kinase type II subunit alpha isoform X1 [K04515; EC 2.7.11.17]
- CAMK2B (102888982): calcium/calmodulin-dependent protein kinase type II subunit beta [K04515; EC 2.7.11.17]
- CAMK2G (102896030): calcium/calmodulin-dependent protein kinase type II subunit gamma [K04515; EC 2.7.11.17]
- GNAO1 (102884654): guanine nucleotide-binding protein G(o) subunit alpha isoform X2 [K04534]
- GNB1 (102883771): guanine nucleotide-binding protein G(I)/G(S)/G(T) subunit beta-1 [K04536]
- GNB2 (102882744): guanine nucleotide-binding protein G(I)/G(S)/G(T) subunit beta-2 [K04537]
- GNB4 (102890410): guanine nucleotide-binding protein subunit beta-4 [K04538]
- GNB5 (102881664): guanine nucleotide-binding protein subunit beta-5 [K04539]
- GNG3 (102888735): guanine nucleotide-binding protein G(I)/G(S)/G(O) subunit gamma-3 [K04540]
- GNG4 (102889599): guanine nucleotide-binding protein G(I)/G(S)/G(O) subunit gamma-4 [K04541]
- GNG5 (102879439): guanine nucleotide-binding protein G(I)/G(S)/G(O) subunit gamma-5 [K04542]
- GNG7 (102886041): guanine nucleotide-binding protein G(I)/G(S)/G(O) subunit gamma-7 [K04543]
- GNG8 (112479655): guanine nucleotide-binding protein G(I)/G(S)/G(O) subunit gamma-8 isoform X1 [K04544]
- GNG10 (107196679): guanine nucleotide-binding protein G(I)/G(S)/G(O) subunit gamma-10 [K04545]
- GNG11 (102898925): guanine nucleotide-binding protein G(I)/G(S)/G(O) subunit gamma-11 [K04546]
- GNG13 (102892764): guanine nucleotide-binding protein G(I)/G(S)/G(O) subunit gamma-13 isoform X6 [K04547]
- GNGT1 (102898674): guanine nucleotide-binding protein G(T) subunit gamma-T1 [K04548]
- GNGT2 (102881686): guanine nucleotide-binding protein G(I)/G(S)/G(O) subunit gamma-T2 [K04549]
- GNAI1 (102885642): guanine nucleotide-binding protein G(i) subunit alpha-1 [K04630]
- GNAI3 (102892785): guanine nucleotide-binding protein G(k) subunit alpha [K04630]
- GNAI2 (102898665): guanine nucleotide-binding protein G(i) subunit alpha-2 [K04630]
- 102884106: neuroendocrine secretory protein 55-like [K04632]
- 102889764: guanine nucleotide-binding protein G(s) subunit alpha isoforms XLas [K04632]
- GNAL (102886226): guanine nucleotide-binding protein G(olf) subunit alpha isoform X1 [K04633]
- 102877919: guanine nucleotide-binding protein G(q) subunit alpha [K04634]
- SCN1A (102893777): voltage-gated sodium channel type I alpha [K04833]
- CACNA1B (102877847): voltage-dependent N-type calcium channel subunit alpha-1B [K04849]
- CACNA1C (102882682): voltage-dependent L-type calcium channel subunit alpha-1C isoform X2 [K04850]
- CACNA1D (102888351): voltage-dependent L-type calcium channel subunit alpha-1D [K04851]
- ITPR1 (102894982): inositol 1,4,5-trisphosphate receptor type 1 [K04958]
- ITPR2 (102896356): inositol 1,4,5-trisphosphate receptor type 2 isoform X1 [K04959]
- ITPR3 (102881783): inositol 1,4,5-trisphosphate receptor type 3 [K04960]
- KCNJ3 (102898716): G protein-activated inward rectifier potassium channel 1 isoform X1 [K04997]
- KCNJ5 (102877748): G protein-activated inward rectifier potassium channel 4 [K04999]
- KCNJ6 (102887850): G protein-activated inward rectifier potassium channel 2 [K05000]
- KCNJ9 (102885617): G protein-activated inward rectifier potassium channel 3 [K05002]
- SLC6A3 (102895017): solute carrier family 6 (neurotransmitter transporter, dopamine) member 3 [K05036]
- GRIA1 (102897005): glutamate receptor 1 isoform X1 [K05197]
- GRIA2 (102891151): glutamate receptor 2 isoform X1 [K05198]
- 102892117: glutamate receptor 3 [K05199]
- GRIA4 (102887651): glutamate receptor 4 isoform X1 [K05200]
- GRIN2A (102898336): glutamate receptor ionotropic, NMDA 2A [K05209]
- GRIN2B (102882716): glutamate receptor ionotropic, NMDA 2B [K05210]
- DRD5 (102891476): D(1B) dopamine receptor [K05840]
- PLCB3 (102879238): 1-phosphatidylinositol 4,5-bisphosphate phosphodiesterase beta-3 [K05858; EC 3.1.4.11]
- PLCB4 (102885207): 1-phosphatidylinositol 4,5-bisphosphate phosphodiesterase beta-4 isoform X1 [K05858; EC 3.1.4.11]
- PLCB1 (102885781): 1-phosphatidylinositol 4,5-bisphosphate phosphodiesterase beta-1 [K05858; EC 3.1.4.11]
- PLCB2 (102885953): 1-phosphatidylinositol 4,5-bisphosphate phosphodiesterase beta-2 [K05858; EC 3.1.4.11]
- CREB1 (102888198): cyclic AMP-responsive element-binding protein 1 isoform X1 [K05870]
- PPP1CB (102881448): serine/threonine-protein phosphatase PP1-beta catalytic subunit [K06269; EC 3.1.3.16]
- PPP1CC (102887827): serine/threonine-protein phosphatase PP1-gamma catalytic subunit [K06269; EC 3.1.3.16]
- PPP1CA (102892254): serine/threonine-protein phosphatase PP1-alpha catalytic subunit [K06269; EC 3.1.3.16]
- GNB3 (102893506): guanine nucleotide-binding protein G(I)/G(S)/G(T) subunit beta-3 [K07825]
- GNG2 (102886028): guanine nucleotide-binding protein G(I)/G(S)/G(O) subunit gamma-2 [K07826]
- ADCY5 (102897495): adenylate cyclase type 5 [K08045; EC 4.6.1.1]
- SLC18A1 (102892885): MFS transporter, DHA1 family, solute carrier family 18 (vesicular amine transporter), member A1/2 [K08155]
- SLC18A2 (102896474): MFS transporter, DHA1 family, solute carrier family 18 (vesicular amine transporter), member A1/2 [K08155]
- GSK3A (102896740): glycogen synthase kinase-3 alpha [K08822; EC 2.7.11.26]
- CREB5 (102884583): cyclic AMP-responsive element-binding protein 5 isoform X1 [K09047]
- CREB3L4 (102878515): cyclic AMP-responsive element-binding protein 3-like protein 4 [K09048]
- CREB3L3 (102879289): cyclic AMP-responsive element-binding protein 3-like protein 3 [K09048]
- CREB3L2 (102882888): cyclic AMP-responsive element-binding protein 3-like protein 2 isoform X1 [K09048]
- CREB3 (102886510): cyclic AMP-responsive element-binding protein 3 isoform X1 [K09048]
- CREB3L1 (102894633): cyclic AMP-responsive element-binding protein 3-like protein 1 isoform X1 [K09048]
- ATF6B (102898128): cyclic AMP-dependent transcription factor ATF-6 beta isoform X3 [K09049]
- KIF5A (102891447): kinesin heavy chain isoform X4 [K10396; EC 5.6.1.3]
- KIF5C (102893034): kinesin heavy chain [K10396; EC 5.6.1.3]
- KIF5B (102894324): kinesin-1 heavy chain [K10396; EC 5.6.1.3]
- PPP2R3A (102884648): serine/threonine-protein phosphatase 2A regulatory subunit B'' subunit alpha isoform X1 [K11583]
- PPP2R3C (102891533): serine/threonine-protein phosphatase 2A regulatory subunit B'' subunit gamma [K11583]
- PPP2R3B (102896806): serine/threonine-protein phosphatase 2A regulatory subunit B'' subunit beta isoform X1 [K11583]
- PPP2R5C (102879054): serine/threonine-protein phosphatase 2A 56 kDa regulatory subunit gamma isoform isoform X1 [K11584]
- PPP2R5A (102881266): serine/threonine-protein phosphatase 2A 56 kDa regulatory subunit alpha isoform [K11584]
- PPP2R5B (102895399): serine/threonine-protein phosphatase 2A 56 kDa regulatory subunit beta isoform [K11584]
- PPP2R5D (102897902): serine/threonine-protein phosphatase 2A 56 kDa regulatory subunit delta isoform isoform X1 [K11584]
- PPP2R5E (102898938): serine/threonine-protein phosphatase 2A 56 kDa regulatory subunit epsilon isoform isoform X1 [K11584]
- CALY (102897355): neuron-specific vesicular protein calcyon [K15493]
- PPP1R1B (102886873): protein phosphatase 1 regulatory subunit 1B isoform X1 [K15494]
- PRKCB (102880663): protein kinase C beta type [K19662; EC 2.7.11.13]
- PRKCG (102888961): protein kinase C gamma type [K19663; EC 2.7.11.13]
